Pathway: Efferocytosis - Bradyrhizobium quebecense
KEGG pathway bqb04148
Organism: Bradyrhizobium quebecense (Prokaryotes > Bacteria > Alphaproteobacteria > Bradyrhizobium)
Projected from a reference pathway through KEGG orthologs, so not all of it need apply to this organism.
Class: Cellular Processes > Transport and catabolism

## Genes
* rocF (J4P68_0016085): arginase [K01476; EC 3.5.3.1]
* J4P68_0004395: amino acid decarboxylase [K01581; EC 4.1.1.17]
* J4P68_0013045: type III PLP-dependent enzyme [K01581; EC 4.1.1.17]
* petA (J4P68_0029125): ubiquinol-cytochrome c reductase iron-sulfur subunit [K00411; EC 7.1.1.8]
